Organism: Populus trichocarpa
Source: MapMan bin assignment (PLAZA 5.0)

Ferric-citrate complex transporter (6):
- LOC7467364 (protein DETOXIFICATION 42)
- LOC7468968 (protein DETOXIFICATION 42)
- LOC7474953 (protein DETOXIFICATION 45, chloroplastic)
- LOC7480083 (protein DETOXIFICATION 43)
- LOC7482281 (protein DETOXIFICATION 43)
- LOC7488720 (protein DETOXIFICATION 44, chloroplastic)

Ferric cation chelator protein (2):
- LOC18109750 (solute carrier family 40 member 2)
- LOC7488753 (solute carrier family 40 member 2)

Chelator nicotianamine transporter (6):
- LOC7486914 (uncharacterized LOC7486914)
- LOC7453664 (uncharacterized LOC7453664)
- LOC7477174 (uncharacterized LOC7477174)
- LOC7496897 (uncharacterized LOC7496897)
- LOC7494001 (uncharacterized LOC7494001)
- LOC7474984 (uncharacterized LOC7474984)

MapMan bin: Nutrient uptake > metal homeostasis > iron > long-distance iron transport
Identifier: 25.4.2.5
Parent bin: Nutrient uptake > metal homeostasis > iron
Child terms with annotated genes: Nutrient uptake > metal homeostasis > iron > long-distance iron transport > ferric-citrate complex transporter (FRD) (6); Nutrient uptake > metal homeostasis > iron > long-distance iron transport > ferric cation chelator protein (FPN) (2); Nutrient uptake > metal homeostasis > iron > long-distance iron transport > metal chelator nicotianamine transporter (TCR) (6)
